Bacterial secretion system - Caulobacter mirabilis
KEGG pathway cmb03070
Organism: Caulobacter mirabilis (Prokaryotes > Bacteria > Alphaproteobacteria > Caulobacter)
The steps and any description are KEGG's general ones. This genome's genes are matched to them by orthology.
Class: Environmental Information Processing > Membrane transport

Genes:
  CSW64_08880: hypothetical protein [K12340]
  CSW64_07430: transporter [K12340]
  gspD (CSW64_13885): type II secretion system protein GspD [K02453]
  CSW64_13860: type II secretion protein F [K02455]
  gspG (CSW64_13875): type II secretion system protein GspG [K02456]
  CSW64_13865: secretion system protein E [K02454; EC 7.4.2.8]
  secD (CSW64_08620): protein translocase subunit SecD [K03072]
  secF (CSW64_08625): protein translocase subunit SecF [K03074]
  secE (CSW64_03075): preprotein translocase subunit SecE [K03073]
  secG (CSW64_11640): preprotein translocase subunit SecG [K03075]
  CSW64_09205: preprotein translocase subunit SecY [K03076]
  yajC (CSW64_08615): preprotein translocase subunit YajC [K03210]
  CSW64_21675: membrane protein insertase YidC [K03217]
  CSW64_00035: membrane protein insertase YidC [K03217]
  CSW64_03955: preprotein translocase subunit SecA [K03070; EC 7.4.2.8]
  CSW64_19865: signal recognition particle-docking protein FtsY [K03110]
  CSW64_20730: protein-export chaperone SecB [K03071]
  CSW64_19670: signal recognition particle protein [K03106; EC 3.6.5.4]
  CSW64_08565: twin-arginine translocase TatA/TatE family subunit [K03116]
  tatB (CSW64_08570): twin-arginine translocase subunit TatB [K03117]
  tatC (CSW64_08575): twin-arginine translocase subunit TatC [K03118]
